# Lipoic acid metabolism - Gloeobacter morelensis
KEGG pathway gml00785
Organism: Gloeobacter morelensis (Prokaryotes > Bacteria > Cyanobacteriota > Gloeobacter)
Derived from the reference map by orthology, which does not show that the pathway is active here.
Class: Metabolism > Metabolism of cofactors and vitamins

Pyruvate oxidation, pyruvate => acetyl-CoA (module M00307, complete in this genome):
1. Pyruvate + Thiamin diphosphate => 2-(alpha-Hydroxyethyl)thiamine diphosphate. Pyruvate + Thiamin diphosphate <=> 2-(alpha-Hydroxyethyl)thiamine diphosphate + CO2 (R00014, EC 1.2.4.1). Catalysed by pyruvate dehydrogenase E1 component subunit alpha: pdhA (ISF26_04725), pdhA (ISF26_14125); pyruvate dehydrogenase E1 component subunit beta: ISF26_04720, ISF26_14135.
2. 2-(alpha-Hydroxyethyl)thiamine diphosphate + Enzyme N6-(lipoyl)lysine <=> [Dihydrolipoyllysine-residue acetyltransferase] S-acetyldihydrolipoyllysine + Thiamin diphosphate (R03270, EC 1.2.4.1). Catalysed by pyruvate dehydrogenase E1 component subunit alpha: pdhA; pyruvate dehydrogenase E1 component subunit beta: ISF26_04720, ISF26_14135.
3. [Dihydrolipoyllysine-residue acetyltransferase] S-acetyldihydrolipoyllysine => Acetyl-CoA + Enzyme N6-(dihydrolipoyl)lysine. Acetyl-CoA + Enzyme N6-(dihydrolipoyl)lysine <=> CoA + [Dihydrolipoyllysine-residue acetyltransferase] S-acetyldihydrolipoyllysine (R02569, EC 2.3.1.12). Catalysed by pyruvate dehydrogenase E2 component (dihydrolipoyllysine-residue acetyltransferase): ISF26_22155.
- Alternative to steps 1-3: Pyruvate => Acetyl-CoA. Pyruvate + CoA + NAD+ <=> Acetyl-CoA + CO2 + NADH + H+ (R00209, EC 1.2.1.104). Catalysed by pyruvate dehydrogenase E1 component subunit alpha: pdhA; pyruvate dehydrogenase E1 component subunit beta: ISF26_04720, ISF26_14135; dihydrolipoyl dehydrogenase: lpdA (ISF26_06565); pyruvate dehydrogenase E2 component (dihydrolipoyllysine-residue acetyltransferase): ISF26_22155.
4. Enzyme N6-(dihydrolipoyl)lysine <=> Enzyme N6-(lipoyl)lysine. Enzyme N6-(dihydrolipoyl)lysine + NAD+ <=> Enzyme N6-(lipoyl)lysine + NADH + H+ (R07618, EC 1.8.1.4). Catalysed by dihydrolipoyl dehydrogenase: lpdA.

Lipoic acid biosynthesis, plants and bacteria, octanoyl-ACP => dihydrolipoyl-E2/H (module M00881, complete in this genome):
1. Octanoyl-[acp] => [Lipoyl-carrier protein E2]-N6-octanoyl-L-lysine. Octanoyl-[acp] + Lipoyl-carrier protein E2 <=> [Lipoyl-carrier protein E2]-N6-octanoyl-L-lysine + Acyl-carrier protein (R12427, EC 2.3.1.181). Catalysed by lipoyl(octanoyl) transferase: lipB (ISF26_11870).
2. [Lipoyl-carrier protein E2]-N6-octanoyl-L-lysine => Enzyme N6-(dihydrolipoyl)lysine. [Lipoyl-carrier protein E2]-N6-octanoyl-L-lysine + [Fe-S] cluster scaffold protein carrying a [4Fe-4S]2+ cluster + 2 S-Adenosyl-L-methionine + 2 Reduced [2Fe-2S] ferredoxin + 8 H+ <=> Enzyme N6-(dihydrolipoyl)lysine + [Fe-S] cluster scaffold protein + 2 Hydrogen sulfide + 4 Fe2+ + 2 L-Methionine + 2 5'-Deoxyadenosine + 2 Oxidized [2Fe-2S] ferredoxin (R12423, EC 2.8.1.8). Catalysed by lipoyl synthase: lipA (ISF26_07565), lipA (ISF26_11090).
3. From the substrate of step 1: Octanoyl-[acp] => [Glycine cleavage system H]-N6-octanoyl-L-lysine. Octanoyl-[acp] + Glycine cleavage system H <=> [Glycine cleavage system H]-N6-octanoyl-L-lysine + Acyl-carrier protein (R12428, EC 2.3.1.181). Catalysed by lipoyl(octanoyl) transferase: lipB.
4. [Glycine cleavage system H]-N6-octanoyl-L-lysine => Dihydrolipoylprotein. [Glycine cleavage system H]-N6-octanoyl-L-lysine + [Fe-S] cluster scaffold protein carrying a [4Fe-4S]2+ cluster + 2 S-Adenosyl-L-methionine + 2 Reduced [2Fe-2S] ferredoxin + 8 H+ <=> Dihydrolipoylprotein + [Fe-S] cluster scaffold protein + 2 Hydrogen sulfide + 4 Fe2+ + 2 L-Methionine + 2 5'-Deoxyadenosine + 2 Oxidized [2Fe-2S] ferredoxin (R12424, EC 2.8.1.8). Catalysed by lipoyl synthase: lipA.

Glycine cleavage system (module M00621, complete in this genome):
1. Glycine + Lipoylprotein <=> [Protein]-S8-aminomethyldihydrolipoyllysine + CO2 (R03425, EC 1.4.4.2). Catalysed by glycine cleavage system P protein (glycine dehydrogenase): gcvP (ISF26_17690).
2. [Protein]-S8-aminomethyldihydrolipoyllysine + Tetrahydrofolate <=> Dihydrolipoylprotein + 5,10-Methylenetetrahydrofolate + Ammonia (R04125, EC 2.1.2.10). Catalysed by glycine cleavage system T protein (aminomethyltransferase): gcvT (ISF26_07575).
3. Dihydrolipoylprotein <=> Lipoylprotein. Dihydrolipoylprotein + NAD+ <=> Lipoylprotein + NADH + H+ (R03815, EC 1.8.1.4). Catalysed by dihydrolipoyl dehydrogenase: lpdA.
4. From the substrate of step 2: Glycine + Tetrahydrofolate => Ammonia + 5,10-Methylenetetrahydrofolate. Glycine + Tetrahydrofolate + NAD+ <=> 5,10-Methylenetetrahydrofolate + Ammonia + CO2 + NADH + H+ (R01221, EC 1.4.1.27). Catalysed by glycine cleavage system P protein (glycine dehydrogenase): gcvP; dihydrolipoyl dehydrogenase: lpdA; glycine cleavage system T protein (aminomethyltransferase): gcvT; glycine cleavage system H protein: gcvH (ISF26_07580).

Further reactions:
- (R)-Lipoate => Lipoyl-AMP. ATP + (R)-Lipoate <=> Diphosphate + Lipoyl-AMP (R07770, EC 6.3.1.20). Catalysed by lipoate---protein ligase: ISF26_20800.
- Octanoic acid => [Lipoyl-carrier protein E2]-N6-octanoyl-L-lysine. ATP + Octanoic acid + Lipoyl-carrier protein E2 <=> [Lipoyl-carrier protein E2]-N6-octanoyl-L-lysine + AMP + Diphosphate (R12429, EC 6.3.1.20). Catalysed by lipoate---protein ligase: ISF26_20800.
- (R)-Lipoate => Lipoylprotein. ATP + (R)-Lipoate + Glycine cleavage system H <=> Lipoylprotein + AMP + Diphosphate (R12433, EC 6.3.1.20). Catalysed by lipoate---protein ligase: ISF26_20800.
- Dihydrolipoate => Dihydrolipoyl-AMP. ATP + Dihydrolipoate <=> Dihydrolipoyl-AMP + Diphosphate (R12434). Catalysed by lipoate---protein ligase: ISF26_20800.
- (R)-Lipoate => Enzyme N6-(lipoyl)lysine. ATP + (R)-Lipoate + Lipoyl-carrier protein E2 <=> Enzyme N6-(lipoyl)lysine + AMP + Diphosphate (R12449, EC 6.3.1.20). Catalysed by lipoate---protein ligase: ISF26_20800.

Modules complete in this genome:
- Glycine cleavage system (M00621)
- Pyruvate oxidation, pyruvate => acetyl-CoA (M00307)
- Lipoic acid biosynthesis, plants and bacteria, octanoyl-ACP => dihydrolipoyl-E2/H (M00881)
